Pyrimidine degradation in Methanosarcina acetivorans C2A

Genome GCF_000007345.1 (Euryarchaeota); 4 of 7 orthologous groups present.

- SsuD, Pyrimidine monooxygenase RutA (COG2141; EC 1.14.99.46): MA_RS19450 (WP_011023637.1, 328 aa)
  (1) uracil + FMNH2 + NADH + O2 = (Z)-3-ureidoacrylate + FMN + NAD(+) + H2O + H(+). (2) thymine + FMNH2 + NADH + O2 = (Z)-2-methylureidoacrylate + FMN + NAD(+) + H2O + H(+)
- PncA, Ureidoacrylate amidohydrolase (COG1335; EC 3.5.1.110): MA_RS11850 (WP_048065353.1, 84 aa), MA_RS23060 (WP_048065982.1, 202 aa), MA_RS24585 (WP_011022262.1, 162 aa)
  (1) (Z)-3-ureidoacrylate + H2O + H(+) = (Z)-3-aminoacrylate + NH4(+) + CO2. (2) (Z)-2-methylureidoacrylate + H2O + H(+) = (Z)-2-methylaminoacrylate + NH4(+) + CO2
- NfnB, Malonic semialdehyde reductase (COG0778; EC 1.1.1.298): MA_RS01750 (WP_048064860.1, 174 aa), MA_RS09220 (WP_048065212.1, 200 aa), MA_RS14370 (WP_048065510.1, 272 aa), MA_RS16750 (WP_011023143.1, 221 aa), MA_RS17960 (WP_226990647.1, 169 aa), MA_RS19735 (WP_011023689.1, 180 aa), MA_RS25550 (WP_011022370.1, 207 aa)
  3-hydroxypropanoate + NADP(+) = 3-oxopropanoate + NADPH + H(+)
- RutF, NADH-flavin reductase (COG1853; EC 1.5.1.42): MA_RS01740 (WP_011020386.1, 190 aa), MA_RS06955 (WP_011021359.1, 217 aa), MA_RS11920 (WP_011022274.1, 188 aa), MA_RS17350 (WP_011023254.1, 200 aa), MA_RS20685 (WP_011023860.1, 202 aa)
  FMNH2 + NAD(+) = FMN + NADH + 2 H(+)
Not found in this genome: RidA (COG0251), YdfG (COG4221), UraA (COG2233)
